EMBL GEMs Lactobacillus capillatus DSM 19910: Membrane Lipid Metabolism
Organism: Lactobacillus capillatus DSM 19910
14 reactions and 11 genes.
The model file names no subsystems; reactions are grouped by the subsystem or pathway that their identifiers have in BiGG, VMH, KEGG or MetaCyc, so a group may be only a fragment of its pathway.

1. Acetyl-CoA C-acetyltransferase, EC 2.3.1.9
   2 Acetyl-CoA <=> Acetoacetyl-CoA + Coenzyme A  (cytosol)
   Genes: WP_057744749.1

2. Acetyl-CoA carboxylase, EC 6.4.1.2
   Acetyl-CoA + ATP + Bicarbonate => ADP + H+ + Malonyl-CoA + Phosphate  (cytosol)
   Genes: (WP_057742418.1 and WP_057742423.1 and WP_057742426.1 and WP_057742429.1) or (WP_057742423.1 and WP_057742426.1 and WP_057742429.1 and WP_057743725.1)

3. Malonyl-CoA-ACP transacylase, EC 2.3.1.86
   Acyl carrier protein + Malonyl-CoA <=> Coenzyme A + Malonyl-[acyl-carrier protein]  (cytosol)
   Genes: WP_057742409.1 or (WP_057742409.1 and WP_057745693.1)

4. Beta-ketoacyl-ACP synthase, EC 2.3.1.86
   Acetyl-ACP + H+ + Malonyl-[acyl-carrier protein] => Acyl carrier protein + Acetoacetyl-ACP + CO2  (cytosol)
   Genes: WP_057742404.1 or WP_057742415.1

5. Acetyl-CoA ACP transacylase, EC 2.3.1.86
   Acyl carrier protein + Acetyl-CoA <=> Acetyl-ACP + Coenzyme A  (cytosol)
   Genes: WP_057742404.1 or (WP_057742404.1 and WP_057745693.1)

6. Beta-ketoacyl-ACP synthase (2), EC 2.3.1.180
   Acetyl-CoA + H+ + Malonyl-[acyl-carrier protein] => Acetoacetyl-ACP + CO2 + Coenzyme A  (cytosol)
   Genes: WP_057742404.1

7. Malonyl-ACP decarboxylase, EC 4.1.1.87
   H+ + Malonyl-[acyl-carrier protein] => Acetyl-ACP + CO2  (cytosol)
   Genes: WP_057742404.1

8. Acyl-CoA dehydrogenase (butanoyl-CoA), EC 1.3.99.3
   Butanoyl-CoA + Flavin adenine dinucleotide oxidized <=> Crotonoyl-CoA + Flavin adenine dinucleotide reduced  (cytosol)

9. 3-hydroxyacyl-CoA dehydratase (3-hydroxybutanoyl-CoA), EC 4.2.1.55
   (S)-3-Hydroxybutanoyl-CoA <=> Crotonoyl-CoA + H2O  (cytosol)

10. 3-cis-2-trans-enoyl-CoA isomerase, EC 5.3.3.8
   Tetradecenoyl-CoA (n-C14:1CoA) <=> Trans-Tetradec-2-enoyl-CoA  (cytosol)
   Genes: WP_057743151.1

11. 3-cis-2-trans-enoyl-CoA isomerase, EC 5.3.3.8
   Octadecenoyl-CoA (n-C18:1CoA) <=> Trans-Octadec-2-enoyl-CoA  (cytosol)
   Genes: WP_057743151.1

12. 3-hydroxyacyl-CoA dehydrogenase (acetoacetyl-CoA), EC 1.1.1.35
   (S)-3-Hydroxybutanoyl-CoA + Nicotinamide adenine dinucleotide => Acetoacetyl-CoA + H+ + Nicotinamide adenine dinucleotide - reduced  (cytosol)
   Genes: WP_057743151.1

13. 3-hydroxyacyl-CoA dehydrogenase (3-oxododecanoyl-CoA), EC 1.1.1.35
   3-Oxododecanoyl-CoA + H+ + Nicotinamide adenine dinucleotide - reduced <=> (S)-3-Hydroxydodecanoyl-CoA + Nicotinamide adenine dinucleotide  (cytosol)

14. 3-hydroxyacyl-CoA dehydrogenase (3-oxododecanoyl-CoA), EC 1.1.1.35
   (S)-3-Hydroxydodecanoyl-CoA + Nicotinamide adenine dinucleotide => 3-Oxododecanoyl-CoA + H+ + Nicotinamide adenine dinucleotide - reduced  (cytosol)
   Genes: WP_057743151.1